A KEGG organism pathway
Organism: Pungitius pungitius (ninespine stickleback) (Eukaryotes > Animals > Fishes > other Teleostei)
Derived from the reference map by orthology, which does not show that the pathway is active here.

Reaction sequence 1
Step 1: L-Glutamate => 4-Aminobutanoate. L-Glutamate <=> 4-Aminobutanoate + CO2 (R00261, EC 4.1.1.15). Catalysed by glutamate decarboxylase: 119209172, 119228694.
Step 2: 4-Aminobutanoate <=> Succinate semialdehyde. 4-Aminobutanoate + 2-Oxoglutarate <=> Succinate semialdehyde + L-Glutamate (R01648, EC 2.6.1.19). Catalysed by 4-aminobutyrate aminotransferase / (S)-3-amino-2-methylpropionate transaminase: abat (119220142).
Step 3: Succinate semialdehyde => Succinate. Succinate semialdehyde + NAD+ + H2O <=> Succinate + NADH + H+ (R00713, EC 1.2.1.24). Catalysed by succinate-semialdehyde dehydrogenase: aldh5a1 (119197655).

Reaction sequence 2 (genes listed for only part of it)
Step 1: Acetyl-CoA <=> Acetoacetyl-CoA. 2 Acetyl-CoA <=> CoA + Acetoacetyl-CoA (R00238, EC 2.3.1.9). Catalysed by acetyl-CoA C-acetyltransferase: acat2 (119194968), acat1 (119206981).
Step 2: Acetoacetyl-CoA + Acetyl-CoA => (S)-3-Hydroxy-3-methylglutaryl-CoA. (S)-3-Hydroxy-3-methylglutaryl-CoA + CoA <=> Acetyl-CoA + H2O + Acetoacetyl-CoA (R01978, EC 2.3.3.10). Catalysed by hydroxymethylglutaryl-CoA synthase: hmgcs1 (119226636).
Step 3: (S)-3-Hydroxy-3-methylglutaryl-CoA => Acetoacetate + Acetyl-CoA. (S)-3-Hydroxy-3-methylglutaryl-CoA <=> Acetyl-CoA + Acetoacetate (R01360, EC 4.1.3.4). Catalysed by hydroxymethylglutaryl-CoA lyase: hmgcll1 (119214088), hmgcl (119227971).
Step 4: Acetoacetate <=> (R)-3-Hydroxybutanoate. (R)-3-Hydroxybutanoate + NAD+ <=> Acetoacetate + NADH + H+ (R01361, EC 1.1.1.30). Catalysed by 3-hydroxybutyrate dehydrogenase: bdh1 (119198286).
Step 5: From the product of step 3: Acetoacetate => Acetone. Reaction R01366. No gene is listed for this step.

Further reactions
Acetoacetate <=> Acetoacetyl-CoA. Succinyl-CoA + Acetoacetate <=> Succinate + Acetoacetyl-CoA (R00410, EC 2.8.3.5). Catalysed by 3-oxoacid CoA-transferase: oxct1a (119224612).
Acetoacetate => Acetoacetyl-CoA. ATP + Acetoacetate + CoA <=> AMP + Diphosphate + Acetoacetyl-CoA (R01357, EC 6.2.1.16). Catalysed by acetoacetyl-CoA synthetase: aacs (119224534).
Butanoyl-CoA => Crotonoyl-CoA. Butanoyl-CoA + FAD <=> FADH2 + Crotonoyl-CoA (R01175, EC 1.3.8.1). Catalysed by butyryl-CoA dehydrogenase: acads (119227043).
Crotonoyl-CoA <=> (S)-3-Hydroxybutanoyl-CoA. (S)-3-Hydroxybutanoyl-CoA <=> Crotonoyl-CoA + H2O (R03026, EC 4.2.1.17). Catalysed by enoyl-CoA hydratase: echs1 (119214324); enoyl-CoA hydratase / 3-hydroxyacyl-CoA dehydrogenase / 3,2-trans-enoyl-CoA isomerase: ehhadh (119228649); enoyl-CoA hydratase / long-chain 3-hydroxyacyl-CoA dehydrogenase: hadhab (119227720).
(S)-3-Hydroxybutanoyl-CoA <=> Acetoacetyl-CoA. (S)-3-Hydroxybutanoyl-CoA + NAD+ <=> Acetoacetyl-CoA + NADH + H+ (R01975, EC 1.1.1.35). Catalysed by 3-hydroxyacyl-CoA dehydrogenase: hadh (119217779); enoyl-CoA hydratase / 3-hydroxyacyl-CoA dehydrogenase / 3,2-trans-enoyl-CoA isomerase: ehhadh.
2-Oxoglutarate => 2-Hydroxyglutarate. 2-Hydroxyglutarate + FAD <=> 2-Oxoglutarate + FADH2 (R03534, EC 1.1.99.2). Catalysed by 2-hydroxyglutarate dehydrogenase: l2hgdh (119227550).

Name of this pathway: Butanoate metabolism - Pungitius pungitius (ninespine stickleback)
KEGG pathway ppug00650
Class: Metabolism > Carbohydrate metabolism

Modules complete in this genome
GABA (gamma-Aminobutyrate) shunt (M00027)
